Pentose phosphate pathway in Alcanivorax nanhaiticus

Class: Carbohydrate degradation. Proteins placed by automatic annotation (unreviewed entries).

Sub-pathway: D-ribose 5-phosphate from D-ribulose 5-phosphate (non-oxidative stage)
Step 1 of 1: ribose-5-phosphate isomerase (EC 5.3.1.6). Genes: rpiA (Y5S_01890, A0A095SK69)
  aldehydo-D-ribose 5-phosphate = D-ribulose 5-phosphate [RHEA:14657]

Sub-pathway: D-glyceraldehyde 3-phosphate and beta-D-fructose 6-phosphate from D-ribose 5-phosphate and D-xylulose 5-phosphate (non-oxidative stage)
Step 2 of 3: transaldolase (EC 2.2.1.2). Genes: Y5S_00030 (A0A095TVE1)
  D-sedoheptulose 7-phosphate + D-glyceraldehyde 3-phosphate = D-erythrose 4-phosphate + beta-D-fructose 6-phosphate [RHEA:17053]
